EMBL GEMs Brevibacillus panacihumi W25: Transport, Inner Membrane
Organism: Brevibacillus panacihumi W25
137 reactions and 87 genes.
The model file names no subsystems; reactions are grouped by the subsystem or pathway that their identifiers have in BiGG, VMH, KEGG or MetaCyc, so a group may be only a fragment of its pathway.

reaction | equation | compartment | EC | gene rule | PMID
12DGR161tipp: 1,2 diacylglycerol transport via flipping (periplasm to cytoplasm, n-C16:1) | 1,2-Diacyl-sn-glycerol (dihexadec-9-enoyl, n-C16:1) [periplasm] → 1,2-Diacyl-sn-glycerol (dihexadec-9-enoyl, n-C16:1) [cytosol] | several | - | - | -
12DGR180tipp: 1,2 diacylglycerol transport via flipping (periplasm to cytoplasm, n-C18:0) | 1,2-Diacyl-sn-glycerol (dioctadecanoyl, n-C18:0) [periplasm] → 1,2-Diacyl-sn-glycerol (dioctadecanoyl, n-C18:0) [cytosol] | several | - | - | -
12DGR181tipp: 1,2 diacylglycerol transport via flipping (periplasm to cytoplasm, n-C18:1) | 1,2-Diacyl-sn-glycerol (dioctadec-11-enoyl, n-C18:1) [periplasm] → 1,2-Diacyl-sn-glycerol (dioctadec-11-enoyl, n-C18:1) [cytosol] | several | - | - | -
2AGPA120tipp: 2-Acyl-sn-glycero-3-phosphatidate (n-C12:0) transporter via facilitated diffusion (periplasm) | 2-dodecanoyl-sn-glycerol 3-phosphate [periplasm] → 2-dodecanoyl-sn-glycerol 3-phosphate [cytosol] | several | - | WP_023559226.1 | -
2AGPA140tipp: 2-Acyl-sn-glycero-3-phosphatidate (n-C14:0) transporter via facilitated diffusion (periplasm) | 2-tetradecanoyl-sn-glycerol 3-phosphate [periplasm] → 2-tetradecanoyl-sn-glycerol 3-phosphate [cytosol] | several | - | WP_023559226.1 | -
2AGPA141tipp: 2-Acyl-sn-glycero-3-phosphatidate (n-C14:1) transporter via facilitated diffusion (periplasm) | 2-tetradec-7-enoyl-sn-glycerol 3-phosphate [periplasm] → 2-tetradec-7-enoyl-sn-glycerol 3-phosphate [cytosol] | several | - | WP_023559226.1 | -
2AGPA160tipp: 2-Acyl-sn-glycero-3-phosphatidate (n-C16:0) transporter via facilitated diffusion (periplasm) | 2-hexadecanoyl-sn-glycerol 3-phosphate [periplasm] → 2-hexadecanoyl-sn-glycerol 3-phosphate [cytosol] | several | - | WP_023559226.1 | -
2AGPE120tipp: 2-Acyl-sn-glycero-3-phosphoethanolamine (n-C12:0) transporter via facilitated diffusion (periplasm) | 2-Acyl-sn-glycero-3-phosphoethanolamine (n-C12:0) [periplasm] → 2-Acyl-sn-glycero-3-phosphoethanolamine (n-C12:0) [cytosol] | several | - | WP_023559226.1 | -
2AGPE140tipp: 2-Acyl-sn-glycero-3-phosphoethanolamine (n-C14:0) transporter via facilitated diffusion (periplasm) | 2-Acyl-sn-glycero-3-phosphoethanolamine (n-C14:0) [periplasm] → 2-Acyl-sn-glycero-3-phosphoethanolamine (n-C14:0) [cytosol] | several | - | WP_023559226.1 | -
2AGPE141tipp: 2-Acyl-sn-glycero-3-phosphoethanolamine (n-C14:1) transporter via facilitated diffusion (periplasm) | 2-Acyl-sn-glycero-3-phosphoethanolamine (n-C14:1) [periplasm] → 2-Acyl-sn-glycero-3-phosphoethanolamine (n-C14:1) [cytosol] | several | - | WP_023559226.1 | -
2AGPE160tipp: 2-Acyl-sn-glycero-3-phosphoethanolamine (n-C16:0) transporter via facilitated diffusion (periplasm) | 2-Acyl-sn-glycero-3-phosphoethanolamine (n-C16:0) [periplasm] → 2-Acyl-sn-glycero-3-phosphoethanolamine (n-C16:0) [cytosol] | several | - | WP_023559226.1 | -
2AGPE161tipp: 2-Acyl-sn-glycero-3-phosphoethanolamine (n-C16:1) transporter via facilitated diffusion (periplasm) | 2-Acyl-sn-glycero-3-phosphoethanolamine (n-C16:1) [periplasm] → 2-Acyl-sn-glycero-3-phosphoethanolamine (n-C16:1) [cytosol] | several | - | WP_023559226.1 | -
2AGPE180tipp: 2-Acyl-sn-glycero-3-phosphoethanolamine (n-C18:0) transporter via facilitated diffusion (periplasm) | 2-Acyl-sn-glycero-3-phosphoethanolamine (n-C18:0) [periplasm] → 2-Acyl-sn-glycero-3-phosphoethanolamine (n-C18:0) [cytosol] | several | - | WP_023559226.1 | -
2AGPE181tipp: 2-Acyl-sn-glycero-3-phosphoethanolamine (n-C18:1) transporter via facilitated diffusion (periplasm) | 2-Acyl-sn-glycero-3-phosphoethanolamine (n-C18:1) [periplasm] → 2-Acyl-sn-glycero-3-phosphoethanolamine (n-C18:1) [cytosol] | several | - | WP_023559226.1 | -
2AGPG120tipp: 2-Acyl-sn-glycero-3-phosphoglycerol (n-C12:0) transporter via facilitated diffusion (periplasm) | 2-Acyl-sn-glycero-3-phosphoglycerol (n-C12:0) [periplasm] → 2-Acyl-sn-glycero-3-phosphoglycerol (n-C12:0) [cytosol] | several | - | WP_023559226.1 | -
2AGPG140tipp: 2-Acyl-sn-glycero-3-phosphoglycerol (n-C14:0) transporter via facilitated diffusion (periplasm) | 2-Acyl-sn-glycero-3-phosphoglycerol (n-C14:0) [periplasm] → 2-Acyl-sn-glycero-3-phosphoglycerol (n-C14:0) [cytosol] | several | - | WP_023559226.1 | -
2AGPG141tipp: 2-Acyl-sn-glycero-3-phosphoglycerol (n-C14:1) transporter via facilitated diffusion (periplasm) | 2-Acyl-sn-glycero-3-phosphoglycerol (n-C14:1) [periplasm] → 2-Acyl-sn-glycero-3-phosphoglycerol (n-C14:1) [cytosol] | several | - | WP_023559226.1 | -
2AGPG160tipp: 2-Acyl-sn-glycero-3-phosphoglycerol (n-C16:0) transporter via facilitated diffusion (periplasm) | 2-Acyl-sn-glycero-3-phosphoglycerol (n-C16:0) [periplasm] → 2-Acyl-sn-glycero-3-phosphoglycerol (n-C16:0) [cytosol] | several | - | WP_023559226.1 | -
2AGPG161tipp: 2-Acyl-sn-glycero-3-phosphoglycerol (n-C16:1) transporter via facilitated diffusion (periplasm) | 2-Acyl-sn-glycero-3-phosphoglycerol (n-C16:1) [periplasm] → 2-Acyl-sn-glycero-3-phosphoglycerol (n-C16:1) [cytosol] | several | - | WP_023559226.1 | -
2AGPG180tipp: 2-Acyl-sn-glycero-3-phosphoglycerol (n-C18:0) transporter via facilitated diffusion (periplasm) | 2-Acyl-sn-glycero-3-phosphoglycerol (n-C18:0) [periplasm] → 2-Acyl-sn-glycero-3-phosphoglycerol (n-C18:0) [cytosol] | several | - | WP_023559226.1 | -
2AGPG181tipp: 2-Acyl-sn-glycero-3-phosphoglycerol (n-C18:1) transporter via facilitated diffusion (periplasm) | 2-Acyl-sn-glycero-3-phosphoglycerol (n-C18:1) [periplasm] → 2-Acyl-sn-glycero-3-phosphoglycerol (n-C18:1) [cytosol] | several | - | WP_023559226.1 | -
2DHGLCNkt_tpp: 2DHGLCNkt tpp | H+ [periplasm] + 2-Dehydro-D-gluconate [periplasm] → H+ [cytosol] + 2-Dehydro-D-gluconate [cytosol] | several | - | - | -
3MBt2pp: H+/Isovalerate symport (periplasm) | H+ [periplasm] + 3-Methylbutanoic acid [periplasm] → H+ [cytosol] + 3-Methylbutanoic acid [cytosol] | several | - | WP_084567905.1 | -
3MBt4pp: Na+/Isovalerate symport (periplasm) | Sodium [periplasm] + 3-Methylbutanoic acid [periplasm] → Sodium [cytosol] + 3-Methylbutanoic acid [cytosol] | several | - | WP_084567905.1 | -
4HBALDt2pp: 4-hydroxybenzoaldehyde transport in via proton symport  (periplasm) | H+ [periplasm] + 4-Hydroxybenzaldehyde [periplasm] → H+ [cytosol] + 4-Hydroxybenzaldehyde [cytosol] | several | - | - | -
4HOXPACt2pp: 4 hydroxyphenylacetate transport in via proton symport periplasm | H+ [periplasm] + 4-Hydroxyphenylacetate [periplasm] → H+ [cytosol] + 4-Hydroxyphenylacetate [cytosol] | several | - | WP_023557091.1 | -
ACACt2pp: Acetoacetate transport via proton symport  (periplasm) | Acetoacetate [periplasm] + H+ [periplasm] ⇌ Acetoacetate [cytosol] + H+ [cytosol] | several | - | WP_084567975.1 | -
ACt2rpp: Acetate reversible transport via proton symport (periplasm) | Acetate [periplasm] + H+ [periplasm] ⇌ Acetate [cytosol] + H+ [cytosol] | several | - | WP_023555938.1 or WP_084567905.1 | -
ACt4pp: Na+/Acetate symport (periplasm) | Acetate [periplasm] + Sodium [periplasm] ⇌ Acetate [cytosol] + Sodium [cytosol] | several | - | WP_084567905.1 | -
AKGt2rpp: 2-oxoglutarate reversible transport via symport (periplasm) | 2-Oxoglutarate [periplasm] + H+ [periplasm] ⇌ 2-Oxoglutarate [cytosol] + H+ [cytosol] | several | - | WP_023559138.1 | -
ALAALAabcpp: D-alanyl-D-alanine (DalaDala) transport via ABC system (periplasm) | ATP [cytosol] + H2O [cytosol] + D-Alanyl-D-alanine [periplasm] → ADP [cytosol] + D-Alanyl-D-alanine [cytosol] + H+ [cytosol] + Phosphate [cytosol] | several | - | (WP_023554809.1 and WP_023554810.1 and WP_023558142.1 and WP_023558154.1 and WP_023558274.1) or (WP_023554809.1 and WP_023554810.1 and WP_023558142.1 and WP_023558154.1 and WP_031305382.1) or (WP_023554809.1 and WP_023554810.1 and WP_023558154.1 and WP_023558619.1 and WP_031305382.1) or (WP_023554809.1 and WP_023554810.1 and WP_023558154.1 and WP_031305381.1 and WP_031305382.1) or (WP_023555976.1 and WP_023555977.1 and WP_023555980.1 and WP_035316162.1 and WP_051410009.1) | -
ARBt3ipp: L-arabinose transport via proton antiport (periplasm) | L-Arabinose [cytosol] + H+ [periplasm] → H+ [cytosol] + L-Arabinose [periplasm] | several | - | WP_023555077.1 | -
ASPt2_2pp: Aspartate transport via proton symport (2 H) (periplasm) | L-Aspartate [periplasm] + 2 H+ [periplasm] → L-Aspartate [cytosol] + 2 H+ [cytosol] | several | - | WP_023555938.1 | -
ASPt2pp: L-aspartate transport in via proton symport (periplasm) | L-Aspartate [periplasm] + H+ [periplasm] → L-Aspartate [cytosol] + H+ [cytosol] | several | - | WP_023555708.1 | -
BTOHt2rpp: Butanol transport via proton symport (periplasm) | H+ [periplasm] + Butanol [periplasm] ⇌ H+ [cytosol] + Butanol [cytosol] | several | - | - | -
BUTt2rpp: Butyrate transport via proton symport, reversible (periplasm) | Butyrate (n-C4:0) [periplasm] + H+ [periplasm] ⇌ Butyrate (n-C4:0) [cytosol] + H+ [cytosol] | several | - | WP_084567905.1 or WP_084567975.1 | -
BUTt4pp: Butyrate transport via sodium symport (periplasm) | Butyrate (n-C4:0) [periplasm] + Sodium [periplasm] → Butyrate (n-C4:0) [cytosol] + Sodium [cytosol] | several | - | WP_084567905.1 | -
BZALCt2pp: Benzyl alcohol transport in via proton symport (periplasm) | H+ [periplasm] + Benzyl alcohol [periplasm] → H+ [cytosol] + Benzyl alcohol [cytosol] | several | - | - | -
BZt1pp: Benzoate transport in via proton symport (periplasm) | H+ [periplasm] + Benzoate [periplasm] → H+ [cytosol] + Benzoate [cytosol] | several | - | WP_023555518.1 or WP_023555938.1 | -
CELBpts: Cellobiose transport via PEPPyr PTS | Phosphoenolpyruvate [cytosol] + Cellobiose [extracellular space] → Pyruvate [cytosol] + 6pgg c [cytosol] | several | - | (WP_023555383.1 and WP_023559232.1 and WP_023559259.1) or (WP_023555383.1 and WP_023559231.1 and WP_023559232.1 and WP_023559234.1 and WP_023559259.1) | -
PYRt2rpp: Pyruvate reversible transport via proton symport (periplasm) | H+ [periplasm] + Pyruvate [periplasm] ⇌ H+ [cytosol] + Pyruvate [cytosol] | several | - | WP_084567905.1 | -
CGLYabcpp: L-Cysteinylglycine (Cys-Gly) transport via ABC system (periplasm) | ATP [cytosol] + H2O [cytosol] + Cys-Gly [periplasm] → ADP [cytosol] + Cys-Gly [cytosol] + H+ [cytosol] + Phosphate [cytosol] | several | - | (WP_023554809.1 and WP_023554810.1 and WP_023558142.1 and WP_023558154.1 and WP_023558274.1) or (WP_023554809.1 and WP_023554810.1 and WP_023558142.1 and WP_023558154.1 and WP_031305382.1) or (WP_023554809.1 and WP_023554810.1 and WP_023558154.1 and WP_023558619.1 and WP_031305382.1) or (WP_023554809.1 and WP_023554810.1 and WP_023558154.1 and WP_031305381.1 and WP_031305382.1) | -
CO2tpp: CO2 transporter via diffusion (periplasm) | CO2 [periplasm] ⇌ CO2 [cytosol] | several | - | none (spontaneous) | -
CRNDt2rpp: D-carnitine outward transport (H+ antiport) | D-Carnitine [periplasm] + H+ [periplasm] ⇌ D-Carnitine [cytosol] + H+ [cytosol] | several | - | WP_023556192.1 or WP_084568012.1 | -
CRNt2rpp: L-carnitine outward transport (H+ antiport) | L-Carnitine [periplasm] + H+ [periplasm] ⇌ L-Carnitine [cytosol] + H+ [cytosol] | several | - | WP_023556192.1 or WP_084568012.1 | -
CRO4abcpp: Chromate transport via ABC system (periplasm) | ATP [cytosol] + H2O [cytosol] + Chromate [periplasm] → ADP [cytosol] + H+ [cytosol] + Phosphate [cytosol] + Chromate [cytosol] | several | - | WP_023554344.1 and WP_023554345.1 and WP_023554346.1 and WP_023554347.1 | -
CSNt2pp: Cytosine transport in via proton symport (periplasm) | Cytosine [periplasm] + H+ [periplasm] → Cytosine [cytosol] + H+ [cytosol] | several | - | WP_023556474.1 | -
DALAt2pp: D-alanine transport in via proton symport (periplasm) | D-Alanine [periplasm] + H+ [periplasm] → D-Alanine [cytosol] + H+ [cytosol] | several | - | - | -
ETOHtrpp: Ethanol reversible transport via diffusion (periplasm) | Ethanol [periplasm] ⇌ Ethanol [cytosol] | several | - | none (spontaneous) | -
FE2Gabcpp: Iron (II) transport via ABC system (GTP) (periplasm) | GTP [cytosol] + H2O [cytosol] + Fe2+ [periplasm] → Fe2+ [cytosol] + GDP [cytosol] + H+ [cytosol] + Phosphate [cytosol] | several | - | WP_023554772.1 | -
FE3Gabcpp: Iron (III) transport via ABC system (GTP) (periplasm) | GTP [cytosol] + H2O [cytosol] + Fe3+ [periplasm] → Fe3+ [cytosol] + GDP [cytosol] + H+ [cytosol] + Phosphate [cytosol] | several | - | WP_023554772.1 | -
FEENTERtpp: Enterochelin transport (secretion) | Enterochelin [cytosol] + H+ [periplasm] → H+ [cytosol] + Enterochelin [periplasm] | several | - | WP_023557709.1 or WP_023557713.1 | -
FUMt2_2pp: Fumarate transport via proton symport (2 H) (periplasm) | Fumarate [periplasm] + 2 H+ [periplasm] → Fumarate [cytosol] + 2 H+ [cytosol] | several | - | WP_023555938.1 | -
GLCNt2rpp: D-gluconate transport via proton symport, reversible (periplasm) | D-Gluconate [periplasm] + H+ [periplasm] ⇌ D-Gluconate [cytosol] + H+ [cytosol] | several | - | WP_023557741.1 | -
GLUt2rpp: L-glutamate transport via proton symport, reversible (periplasm) | L-Glutamate [periplasm] + H+ [periplasm] ⇌ L-Glutamate [cytosol] + H+ [cytosol] | several | - | WP_023555708.1 | -
GLYCtpp: Glycerol transport via channel (periplasm) | Glycerol [cytosol] ⇌ Glycerol [periplasm] | several | - | none (spontaneous) | -
GSNt2pp: Guanosine transport in via proton symport (periplasm) | Guanosine [periplasm] + H+ [periplasm] → Guanosine [cytosol] + H+ [cytosol] | several | - | - | -
GTHRDabc2pp: Glutathione export via ABC system (cytoplasm to periplasm) | ATP [cytosol] + Reduced glutathione [cytosol] + H2O [cytosol] → ADP [cytosol] + H+ [cytosol] + Phosphate [cytosol] + Reduced glutathione [periplasm] | several | - | WP_023558361.1 | -
GUAt2pp: Guanine transport in via proton symport (periplasm) | Guanine [periplasm] + H+ [periplasm] → Guanine [cytosol] + H+ [cytosol] | several | - | WP_023555922.1 | -
H2Otpp: H2O transport via diffusion (periplasm) | H2O [periplasm] ⇌ H2O [cytosol] | several | - | none (spontaneous) | -
HEXt2rpp: Hexanoate transport via proton symport, reversible (periplasm) | H+ [periplasm] + Hexanoate (n-C6:0) [periplasm] ⇌ H+ [cytosol] + Hexanoate (n-C6:0) [cytosol] | several | - | WP_084567975.1 | -
HISabcpp: L-histidine transport via ABC system (periplasm) | ATP [cytosol] + H2O [cytosol] + L-Histidine [periplasm] → ADP [cytosol] + H+ [cytosol] + L-Histidine [cytosol] + Phosphate [cytosol] | several | 3.6.3.21 | WP_023558355.1 and WP_023558571.1 | -
HISt2rpp: L-histidine reversible transport via proton symport (periplasm) | H+ [periplasm] + L-Histidine [periplasm] ⇌ H+ [cytosol] + L-Histidine [cytosol] | several | - | WP_023558035.1 | -
HXANt2pp: Hypoxanthine transport in via proton symport (periplasm) | H+ [periplasm] + Hypoxanthine [periplasm] → H+ [cytosol] + Hypoxanthine [cytosol] | several | - | WP_023555922.1 | -
ILEabcpp: L-isoleucine transport via ABC system (periplasm) | ATP [cytosol] + H2O [cytosol] + L-Isoleucine [periplasm] → ADP [cytosol] + H+ [cytosol] + L-Isoleucine [cytosol] + Phosphate [cytosol] | several | - | (WP_023555388.1 and WP_023556562.1 and WP_023556563.1 and WP_023556565.1 and WP_031305684.1) or (WP_023556880.1 and WP_023558455.1 and WP_023558456.1 and WP_023558458.1 and WP_023558459.1) | -
LEUabcpp: L-leucine transport via ABC system (periplasm) | ATP [cytosol] + H2O [cytosol] + L-Leucine [periplasm] → ADP [cytosol] + H+ [cytosol] + L-Leucine [cytosol] + Phosphate [cytosol] | several | - | (WP_023555388.1 and WP_023556562.1 and WP_023556563.1 and WP_023556565.1 and WP_031305684.1) or (WP_023556880.1 and WP_023558455.1 and WP_023558456.1 and WP_023558458.1 and WP_023558459.1) | -
MALDt2_2pp: D-Malate transport via proton symport (2 H) (periplasm) | 2 H+ [periplasm] + D-Malate [periplasm] → 2 H+ [cytosol] + D-Malate [cytosol] | several | - | WP_023555938.1 | -
MALt2_2pp: Malate transport via proton symport (2 H) (periplasm) | 2 H+ [periplasm] + L-Malate [periplasm] → 2 H+ [cytosol] + L-Malate [cytosol] | several | - | WP_023555938.1 | -
MELIBt3ipp: Melibiose transport in via antiport (periplasm) | Melibiose [cytosol] + H+ [periplasm] → H+ [cytosol] + Melibiose [periplasm] | several | - | WP_023555077.1 | -
MEOHtrpp: Methanol reversible transport via diffusion (periplasm) | Methanol [periplasm] ⇌ Methanol [cytosol] | several | - | none (spontaneous) | -
MSO3abcpp: Methanesulfonate transport via ABC system (periplasm) | ATP [cytosol] + H2O [cytosol] + Methanesulfonate [periplasm] → ADP [cytosol] + H+ [cytosol] + Methanesulfonate [cytosol] + Phosphate [cytosol] | several | - | (WP_023556310.1 and WP_023558396.1 and WP_051410123.1) or (WP_023558396.1 and WP_051410123.1 and WP_084568023.1) | -
NMNPtpp: NMN permease (periplasm) | NMN [periplasm] → NMN [cytosol] | several | - | WP_023558013.1 | -
OAAt2_2pp: Oxaloacetate transport via proton symport 2 H  periplasm | 2 H+ [periplasm] + Oxaloacetate [periplasm] → 2 H+ [cytosol] + Oxaloacetate [cytosol] | several | - | WP_023555938.1 | -
OROTt2_2pp: Orotate transport via proton symport (2 H) (periplasm) | 2 H+ [periplasm] + Orotate [periplasm] → 2 H+ [cytosol] + Orotate [cytosol] | several | - | WP_023555938.1 | -
OXFOt4pp: Oxalate:Formate antiporter (periplasm) | Formate [cytosol] + Oxalate [periplasm] ⇌ Oxalate [cytosol] + Formate [periplasm] | several | - | WP_023556056.1 | -
PA120abcpp: Phosphatidate transport via ABC system (n-C12:0, periplasm) | ATP [cytosol] + H2O [cytosol] + 1,2-didodecanoyl-sn-glycerol 3-phosphate [cytosol] → ADP [cytosol] + H+ [cytosol] + Phosphate [cytosol] + 1,2-didodecanoyl-sn-glycerol 3-phosphate [periplasm] | several | - | WP_023555752.1 or WP_023556193.1 | -
PA140abcpp: Phosphatidate transport via ABC system (n-C14:0, periplasm) | ATP [cytosol] + H2O [cytosol] + 1,2-ditetradecanoyl-sn-glycerol 3-phosphate [cytosol] → ADP [cytosol] + H+ [cytosol] + Phosphate [cytosol] + 1,2-ditetradecanoyl-sn-glycerol 3-phosphate [periplasm] | several | - | WP_023555752.1 or WP_023556193.1 | -
PA141abcpp: Phosphatidate transport via ABC system (n-C14:1, periplasm) | ATP [cytosol] + H2O [cytosol] + 1,2-ditetradec-7-enoyl-sn-glycerol 3-phosphate [cytosol] → ADP [cytosol] + H+ [cytosol] + Phosphate [cytosol] + 1,2-ditetradec-7-enoyl-sn-glycerol 3-phosphate [periplasm] | several | - | WP_023555752.1 or WP_023556193.1 | -
PA160abcpp: Phosphatidate transport via ABC system (n-C16:0, periplasm) | ATP [cytosol] + H2O [cytosol] + 1,2-dihexadecanoyl-sn-glycerol 3-phosphate [cytosol] → ADP [cytosol] + H+ [cytosol] + Phosphate [cytosol] + 1,2-dihexadecanoyl-sn-glycerol 3-phosphate [periplasm] | several | - | WP_023555752.1 or WP_023556193.1 | -
PA161abcpp: Phosphatidate transport via ABC system (n-C16:1, periplasm) | ATP [cytosol] + H2O [cytosol] + 1,2-dihexadec-9-enoyl-sn-glycerol 3-phosphate [cytosol] → ADP [cytosol] + H+ [cytosol] + Phosphate [cytosol] + 1,2-dihexadec-9-enoyl-sn-glycerol 3-phosphate [periplasm] | several | - | WP_023555752.1 or WP_023556193.1 | -
PA180abcpp: Phosphatidate transport via ABC system (n-C18:0, periplasm) | ATP [cytosol] + H2O [cytosol] + 1,2-dioctadecanoyl-sn-glycerol 3-phosphate [cytosol] → ADP [cytosol] + H+ [cytosol] + Phosphate [cytosol] + 1,2-dioctadecanoyl-sn-glycerol 3-phosphate [periplasm] | several | - | WP_023555752.1 or WP_023556193.1 | -
PA181abcpp: Phosphatidate transport via ABC system (n-C18:1, periplasm) | ATP [cytosol] + H2O [cytosol] + 1,2-dioctadec-11-enoyl-sn-glycerol 3-phosphate [cytosol] → ADP [cytosol] + H+ [cytosol] + Phosphate [cytosol] + 1,2-dioctadec-11-enoyl-sn-glycerol 3-phosphate [periplasm] | several | - | WP_023555752.1 or WP_023556193.1 | -
PE120abcpp: Phosphatidylethanolamine transport via ABC system (n-C12:0, periplasm) | ATP [cytosol] + H2O [cytosol] + Phosphatidylethanolamine (didodecanoyl, n-C12:0) [cytosol] → ADP [cytosol] + H+ [cytosol] + Phosphate [cytosol] + Phosphatidylethanolamine (didodecanoyl, n-C12:0) [periplasm] | several | - | WP_023555752.1 or WP_023556193.1 or WP_023557982.1 | -
PE140abcpp: Phosphatidylethanolamine transport via ABC system (n-C14:0, periplasm) | ATP [cytosol] + H2O [cytosol] + Phosphatidylethanolamine (ditetradecanoyl, n-C14:0) [cytosol] → ADP [cytosol] + H+ [cytosol] + Phosphate [cytosol] + Phosphatidylethanolamine (ditetradecanoyl, n-C14:0) [periplasm] | several | - | WP_023555752.1 or WP_023556193.1 | -
PE141abcpp: Phosphatidylethanolamine transport via ABC system (n-C14:1, periplasm) | ATP [cytosol] + H2O [cytosol] + Phosphatidylethanolamine (ditetradec-7-enoyl, n-C14:1) [cytosol] → ADP [cytosol] + H+ [cytosol] + Phosphate [cytosol] + Phosphatidylethanolamine (ditetradec-7-enoyl, n-C14:1) [periplasm] | several | - | WP_023555752.1 or WP_023556193.1 | -
PE160abcpp: Phosphatidylethanolamine transport via ABC system (n-C16:0, periplasm) | ATP [cytosol] + H2O [cytosol] + Phosphatidylethanolamine (dihexadecanoyl, n-C16:0) [cytosol] → ADP [cytosol] + H+ [cytosol] + Phosphate [cytosol] + Phosphatidylethanolamine (dihexadecanoyl, n-C16:0) [periplasm] | several | - | WP_023555752.1 or WP_023556193.1 or WP_023557982.1 | -
PE161abcpp: Phosphatidylethanolamine transport via ABC system (n-C16:1, periplasm) | ATP [cytosol] + H2O [cytosol] + Phosphatidylethanolamine (dihexadec-9enoyl, n-C16:1) [cytosol] → ADP [cytosol] + H+ [cytosol] + Phosphate [cytosol] + Phosphatidylethanolamine (dihexadec-9enoyl, n-C16:1) [periplasm] | several | - | WP_023555752.1 or WP_023556193.1 or WP_023557982.1 | -
PE180abcpp: Phosphatidylethanolamine transport via ABC system (n-C18:0, periplasm) | ATP [cytosol] + H2O [cytosol] + Phosphatidylethanolamine (dioctadecanoyl, n-C18:0) [cytosol] → ADP [cytosol] + H+ [cytosol] + Phosphate [cytosol] + Phosphatidylethanolamine (dioctadecanoyl, n-C18:0) [periplasm] | several | - | WP_023555752.1 or WP_023556193.1 or WP_023557982.1 | -
PE181abcpp: Phosphatidylethanolamine transport via ABC system (n-C18:1, periplasm) | ATP [cytosol] + H2O [cytosol] + Phosphatidylethanolamine (dioctadec-11-enoyl, n-C18:1) [cytosol] → ADP [cytosol] + H+ [cytosol] + Phosphate [cytosol] + Phosphatidylethanolamine (dioctadec-11-enoyl, n-C18:1) [periplasm] | several | - | WP_023555752.1 or WP_023556193.1 or WP_023557982.1 | -
PG120abcpp: Phosphatidylglycerol transport via ABC system (n-C12:0, periplasm) | ATP [cytosol] + H2O [cytosol] + Phosphatidylglycerol (didodecanoyl, n-C12:0) [cytosol] → ADP [cytosol] + H+ [cytosol] + Phosphate [cytosol] + Phosphatidylglycerol (didodecanoyl, n-C12:0) [periplasm] | several | - | WP_023555752.1 or WP_023556193.1 | -
PG140abcpp: Phosphatidylglycerol transport via ABC system (n-C14:0, periplasm) | ATP [cytosol] + H2O [cytosol] + Phosphatidylglycerol (ditetradecanoyl, n-C14:0) [cytosol] → ADP [cytosol] + H+ [cytosol] + Phosphate [cytosol] + Phosphatidylglycerol (ditetradecanoyl, n-C14:0) [periplasm] | several | - | WP_023555752.1 or WP_023556193.1 | -
PG141abcpp: Phosphatidylglycerol transport via ABC system (n-C14:1, periplasm) | ATP [cytosol] + H2O [cytosol] + Phosphatidylglycerol (ditetradec-7-enoyl, n-C14:1) [cytosol] → ADP [cytosol] + H+ [cytosol] + Phosphate [cytosol] + Phosphatidylglycerol (ditetradec-7-enoyl, n-C14:1) [periplasm] | several | - | WP_023555752.1 or WP_023556193.1 | -
PG160abcpp: Phosphatidylglycerol transport via ABC system (n-C16:0, periplasm) | ATP [cytosol] + H2O [cytosol] + Phosphatidylglycerol (dihexadecanoyl, n-C16:0) [cytosol] → ADP [cytosol] + H+ [cytosol] + Phosphate [cytosol] + Phosphatidylglycerol (dihexadecanoyl, n-C16:0) [periplasm] | several | - | WP_023555752.1 or WP_023556193.1 | -
PG161abcpp: Phosphatidylglycerol transport via ABC system (n-C16:1, periplasm) | ATP [cytosol] + H2O [cytosol] + Phosphatidylglycerol (dihexadec-9-enoyl, n-C16:1) [cytosol] → ADP [cytosol] + H+ [cytosol] + Phosphate [cytosol] + Phosphatidylglycerol (dihexadec-9-enoyl, n-C16:1) [periplasm] | several | - | WP_023555752.1 or WP_023556193.1 | -
PG180abcpp: Phosphatidylglycerol transport via ABC system (n-C18:0, periplasm) | ATP [cytosol] + H2O [cytosol] + Phosphatidylglycerol (dioctadecanoyl, n-C18:0) [cytosol] → ADP [cytosol] + H+ [cytosol] + Phosphate [cytosol] + Phosphatidylglycerol (dioctadecanoyl, n-C18:0) [periplasm] | several | - | WP_023555752.1 or WP_023556193.1 | -
PG181abcpp: Phosphatidylglycerol transport via ABC system (n-C18:1, periplasm) | ATP [cytosol] + H2O [cytosol] + Phosphatidylglycerol (dioctadec-11-enoyl, n-C18:1) [cytosol] → ADP [cytosol] + H+ [cytosol] + Phosphate [cytosol] + Phosphatidylglycerol (dioctadec-11-enoyl, n-C18:1) [periplasm] | several | - | WP_023555752.1 or WP_023556193.1 | -
PGP120abcpp: Phosphatidylglycerophosphate transport via ABC system (n-C12:0, periplasm) | ATP [cytosol] + H2O [cytosol] + Phosphatidylglycerophosphate (didodecanoyl, n-C12:0) [cytosol] → ADP [cytosol] + H+ [cytosol] + Phosphate [cytosol] + Phosphatidylglycerophosphate (didodecanoyl, n-C12:0) [periplasm] | several | - | WP_023555752.1 or WP_023556193.1 or WP_023557982.1 | -
PGP140abcpp: Phosphatidylglycerophosphate transport via ABC system (n-C14:0, periplasm) | ATP [cytosol] + H2O [cytosol] + Phosphatidylglycerophosphate (ditetradecanoyl, n-C14:0) [cytosol] → ADP [cytosol] + H+ [cytosol] + Phosphate [cytosol] + Phosphatidylglycerophosphate (ditetradecanoyl, n-C14:0) [periplasm] | several | - | WP_023555752.1 or WP_023556193.1 | -
PGP160abcpp: Phosphatidylglycerophosphate transport via ABC system (n-C16:0, periplasm) | ATP [cytosol] + H2O [cytosol] + Phosphatidylglycerophosphate (dihexadecanoyl, n-C16:0) [cytosol] → ADP [cytosol] + H+ [cytosol] + Phosphate [cytosol] + Phosphatidylglycerophosphate (dihexadecanoyl, n-C16:0) [periplasm] | several | - | WP_023555752.1 or WP_023556193.1 or WP_023557982.1 | -
PGP161abcpp: Phosphatidylglycerophosphate transport via ABC system (n-C16:1, periplasm) | ATP [cytosol] + H2O [cytosol] + Phosphatidylglycerophosphate (dihexadec-9-enoyl, n-C16:1) [cytosol] → ADP [cytosol] + H+ [cytosol] + Phosphate [cytosol] + Phosphatidylglycerophosphate (dihexadec-9-enoyl, n-C16:1) [periplasm] | several | - | WP_023555752.1 or WP_023556193.1 or WP_023557982.1 | -
PGP180abcpp: Phosphatidylglycerophosphate transport via ABC system (n-C18:0, periplasm) | ATP [cytosol] + H2O [cytosol] + Phosphatidylglycerophosphate (dioctadecanoyl, n-C18:0) [cytosol] → ADP [cytosol] + H+ [cytosol] + Phosphate [cytosol] + Phosphatidylglycerophosphate (dioctadecanoyl, n-C18:0) [periplasm] | several | - | WP_023555752.1 or WP_023556193.1 or WP_023557982.1 | -
PGP181abcpp: Phosphatidylglycerophosphate transport via ABC system (n-C18:1, periplasm) | ATP [cytosol] + H2O [cytosol] + Phosphatidylglycerophosphate (dioctadec-11-enoyl, n-C18:1) [cytosol] → ADP [cytosol] + H+ [cytosol] + Phosphate [cytosol] + Phosphatidylglycerophosphate (dioctadec-11-enoyl, n-C18:1) [periplasm] | several | - | WP_023555752.1 or WP_023556193.1 or WP_023557982.1 | -
PHEt2rpp: L-phenylalanine reversible transport via proton symport (periplasm) | H+ [periplasm] + L-Phenylalanine [periplasm] ⇌ H+ [cytosol] + L-Phenylalanine [cytosol] | several | - | WP_023558035.1 or WP_023558985.1 | -
PPAt2pp: H+/Propionate symporter (periplasm) | H+ [periplasm] + Propionate (n-C3:0) [periplasm] → H+ [cytosol] + Propionate (n-C3:0) [cytosol] | several | - | WP_084567905.1 | -
PPAt4pp: Na+/Propionate symporter (periplasm) | Sodium [periplasm] + Propionate (n-C3:0) [periplasm] → Sodium [cytosol] + Propionate (n-C3:0) [cytosol] | several | - | WP_084567905.1 | -
PROGLYabcpp: L-Prolinylglycine (Pro-Gly) transport via ABC system (periplasm) | ATP [cytosol] + H2O [cytosol] + L-Prolinylglycine [periplasm] → ADP [cytosol] + H+ [cytosol] + Phosphate [cytosol] + L-Prolinylglycine [cytosol] | several | - | (WP_023554809.1 and WP_023554810.1 and WP_023558142.1 and WP_023558154.1 and WP_023558274.1) or (WP_023554809.1 and WP_023554810.1 and WP_023558142.1 and WP_023558154.1 and WP_031305382.1) or (WP_023554809.1 and WP_023554810.1 and WP_023558154.1 and WP_023558619.1 and WP_031305382.1) or (WP_023554809.1 and WP_023554810.1 and WP_023558154.1 and WP_031305381.1 and WP_031305382.1) | -
PROt2rpp: L-proline reversible transport via proton symport (periplasm) | H+ [periplasm] + L-Proline [periplasm] ⇌ H+ [cytosol] + L-Proline [cytosol] | several | - | WP_023556192.1 or WP_023558035.1 or WP_084568012.1 | -
PROt4pp: Na+/Proline-L symporter (periplasm) | Sodium [periplasm] + L-Proline [periplasm] → Sodium [cytosol] + L-Proline [cytosol] | several | - | WP_023558502.1 | -
PTRCabcpp: Putrescine transport via ABC system (periplasm) | ATP [cytosol] + H2O [cytosol] + Putrescine [periplasm] → ADP [cytosol] + H+ [cytosol] + Phosphate [cytosol] + Putrescine [cytosol] | several | 3.6.3.31 | WP_031305678.1 or (WP_023557958.1 and WP_023557959.1 and WP_023557961.1 and WP_023559217.1) | -
PTRCt2pp: Putrescine transport in via proton symport | H+ [periplasm] + Putrescine [periplasm] → H+ [cytosol] + Putrescine [cytosol] | several | - | WP_051410107.1 | -
PYRt4pp: Pyruvate transport via sodium symport | Sodium [periplasm] + Pyruvate [periplasm] → Sodium [cytosol] + Pyruvate [cytosol] | several | - | WP_084567905.1 | -
RIBabcpp: D-ribose transport via ABC system (periplasm) | ATP [cytosol] + H2O [cytosol] + D-Ribose [periplasm] → ADP [cytosol] + H+ [cytosol] + Phosphate [cytosol] + D-Ribose [cytosol] | several | 3.6.3.17 | WP_023555577.1 or (WP_023557966.1 and WP_023557968.1 and WP_023557969.1 and WP_023558545.1) | -
SERt2rpp: L-serine reversible transport via proton symport (periplasm) | H+ [periplasm] + L-Serine [periplasm] ⇌ H+ [cytosol] + L-Serine [cytosol] | several | - | - | -
SERt4pp: L-serine via sodium symport (periplasm) | Sodium [periplasm] + L-Serine [periplasm] → Sodium [cytosol] + L-Serine [cytosol] | several | - | WP_023558602.1 | -
SO3abcpp: Sulfite transport via ABC system (periplasm) | ATP [cytosol] + H2O [cytosol] + Sulfite [periplasm] → ADP [cytosol] + H+ [cytosol] + Phosphate [cytosol] + Sulfite [cytosol] | several | - | WP_023554344.1 and WP_023554345.1 and WP_023554346.1 and WP_023554347.1 | -
TAURabcpp: Taurine transport via ABC system (periplasm) | ATP [cytosol] + H2O [cytosol] + Taurine [periplasm] → ADP [cytosol] + H+ [cytosol] + Phosphate [cytosol] + Taurine [cytosol] | several | 3.6.3.36 | WP_023558396.1 and WP_051410123.1 and WP_084568023.1 | -
TRPt2rpp: L-tryptophan reversible transport via proton symport (periplasm) | H+ [periplasm] + L-Tryptophan [periplasm] ⇌ H+ [cytosol] + L-Tryptophan [cytosol] | several | - | WP_023558035.1 | -
TYRt2rpp: L-tyrosine reversible transport via proton symport (periplasm) | H+ [periplasm] + L-Tyrosine [periplasm] ⇌ H+ [cytosol] + L-Tyrosine [cytosol] | several | - | WP_023558035.1 or WP_023558985.1 | -
UHBZ1t_pp: UHBZ1t LPAREN pp RPAREN | H+ [periplasm] + 4-Hydroxybenzoate [periplasm] ⇌ 4-Hydroxybenzoate [cytosol] + H+ [cytosol] | several | - | WP_023557654.1 | -
VALabcpp: L-valine transport via ABC system (periplasm) | ATP [cytosol] + H2O [cytosol] + L-Valine [periplasm] → ADP [cytosol] + H+ [cytosol] + Phosphate [cytosol] + L-Valine [cytosol] | several | - | (WP_023555388.1 and WP_023556562.1 and WP_023556563.1 and WP_023556565.1 and WP_031305684.1) or (WP_023556880.1 and WP_023558455.1 and WP_023558456.1 and WP_023558458.1 and WP_023558459.1) | -
ARGabcpp: L-arginine transport via ABC system (periplasm) | ATP [cytosol] + H2O [cytosol] + L-Arginine [periplasm] → ADP [cytosol] + L-Arginine [cytosol] + H+ [cytosol] + Phosphate [cytosol] | several | 3.6.3.21 | WP_023558355.1 and WP_023558571.1 | -
ARGt3pp: L-arginine transport out via proton antiport (cytoplasm to periplasm) | L-Arginine [cytosol] + H+ [periplasm] → H+ [cytosol] + L-Arginine [periplasm] | several | - | - | -
CYSabcpp: L-cysteine uptake via ABC system (periplasm) | ATP [cytosol] + H2O [cytosol] + L-Cysteine [periplasm] → ADP [cytosol] + L-Cysteine [cytosol] + H+ [cytosol] + Phosphate [cytosol] | several | 3.6.3.21 | WP_023557883.1 and WP_023557897.1 and WP_084568055.1 | -
CYStpp: L-cysteine export via facilitated transport | L-Cysteine [cytosol] → L-Cysteine [periplasm] | several | - | WP_023556296.1 or WP_031305661.1 | -
DARBt2rpp: D-arabinose transport via proton symport (periplasm) | H+ [periplasm] + D Arabinose [periplasm] → H+ [cytosol] + D Arabinose [cytosol] | several | - | - | -
DARBt3ipp: D-arabinose transport via proton antiport (periplasm) | H+ [periplasm] + D Arabinose [cytosol] → H+ [cytosol] + D Arabinose [periplasm] | several | - | WP_023555077.1 or WP_023558996.1 | -
INDOLEt2pp: Indole transport via proton symport, irreversible (periplasm) | H+ [cytosol] + Indole [cytosol] → H+ [periplasm] + Indole [periplasm] | several | - | WP_031306255.1 | -
INDOLEt2rpp: Indole transport via proton symport, reversible (periplasm) | H+ [periplasm] + Indole [periplasm] ⇌ H+ [cytosol] + Indole [cytosol] | several | - | - | -
LCTSt3ipp: Lactose transport via proton aniport (periplasm) | Lactose [cytosol] + H+ [periplasm] → H+ [cytosol] + Lactose [periplasm] | several | - | WP_023555077.1 | -
LCTStpp: Lactose transport via proton symport (periplasm) | H+ [periplasm] + Lactose [periplasm] ⇌ H+ [cytosol] + Lactose [cytosol] | several | - | - | -
LYSabcpp: L-lysine transport via ABC system (periplasm) | ATP [cytosol] + H2O [cytosol] + L-Lysine [periplasm] → ADP [cytosol] + H+ [cytosol] + L-Lysine [cytosol] + Phosphate [cytosol] | several | 3.6.3.21 | WP_023558355.1 and WP_023558571.1 | -
LYSt3pp: L-lysine transport out via proton antiport (cytoplasm to periplasm) | L-Lysine [cytosol] + H+ [periplasm] → H+ [cytosol] + L-Lysine [periplasm] | several | - | WP_023554276.1 | -
LYSt2pp: L-lysine transport in via proton symport (periplasm) | H+ [periplasm] + L-Lysine [periplasm] → H+ [cytosol] + L-Lysine [cytosol] | several | - | WP_023556069.1 | -
SPMDabcpp: Spermidine transport via ABC system (periplasm) | ATP [cytosol] + H2O [cytosol] + Spermidine [periplasm] → ADP [cytosol] + H+ [cytosol] + Phosphate [cytosol] + Spermidine [cytosol] | several | 3.6.3.31 | WP_023557958.1 and WP_023557959.1 and WP_023557961.1 and WP_023559217.1 | -
SPMDt3pp: Spermidine transport out via proton antiport (periplasm) | Spermidine [cytosol] + H+ [periplasm] → H+ [cytosol] + Spermidine [periplasm] | several | - | WP_023556816.1 | -
SUCCt2_2pp: Succinate transport via proton symport (2 H) (periplasm) | 2 H+ [periplasm] + Succinate [periplasm] → 2 H+ [cytosol] + Succinate [cytosol] | several | - | WP_023555938.1 | -
SUCCt3pp: Succinate transport out via proton antiport (periplasm) | Succinate [cytosol] + H+ [periplasm] → H+ [cytosol] + Succinate [periplasm] | several | - | - | -